Protein biosynthesis > organelle machinery > mitochondrial ribosome > small ribosomal subunit proteome > component mtRPS6
Oryza sativa Kitaake, MapMan bin assignment (PLAZA 5.0)

Identifier: 17.7.1.2.5
Parent bin: Protein biosynthesis > organelle machinery > mitochondrial ribosome > small ribosomal subunit proteome

Genes assigned to this bin (1):
- OsKitaake01g084400
